(R)-pantothenate biosynthesis in Cedecea neteri

Class: Cofactor biosynthesis. Proteins placed by automatic annotation (unreviewed entries).

Sub-pathway: (R)-pantoate from 3-methyl-2-oxobutanoate
Step 1 of 2: 3-methyl-2-oxobutanoate hydroxymethyltransferase (EC 2.1.2.11). Genes: panB (JT31_08580, A0A089PWD0)
  (6R)-5,10-methylene-5,6,7,8-tetrahydrofolate + 3-methyl-2-oxobutanoate + H2O = 2-dehydropantoate + (6S)-5,6,7,8-tetrahydrofolate [RHEA:11824]
Step 2 of 2: 2-dehydropantoate 2-reductase (EC 1.1.1.169). Genes: JT31_07510 (A0A089PZR7)
  (R)-pantoate + NADP(+) = 2-dehydropantoate + NADPH + H(+) [RHEA:16233]

Sub-pathway: beta-alanine from L-aspartate
Step 1 of 1: aspartate 1-decarboxylase (EC 4.1.1.11). Genes: panD (JT31_08590, A0A089Q2B9)
  L-aspartate + H(+) = beta-alanine + CO2 [RHEA:19497]

Sub-pathway: (R)-pantothenate from (R)-pantoate and beta-alanine
Step 1 of 1: pantoate--beta-alanine ligase (AMP-forming) (EC 6.3.2.1). Genes: panC (JT31_08585, A0A089PX85)
  (R)-pantoate + beta-alanine + ATP = (R)-pantothenate + AMP + diphosphate + H(+) [RHEA:10912]
